A KEGG organism pathway
Organism: Heterocephalus glaber (naked mole-rat) (Eukaryotes > Animals > Mammals > Rodents)
The steps and any description are KEGG's general ones. This genome's genes are matched to them by orthology.

## Interactions and regulation (reference wiring, genes placed by orthology)
  Mc2r binds Mrap.
  Pomc activates Mc2r.
  Mc2r activates Gnas/101705689 [GNAS].
  Gnas/101705689 [GNAS] activates Adcy1 group (Adcy1, Adcy2, Adcy3, Adcy4, Adcy5, Adcy6, Adcy7, Adcy8, Adcy9).
  Adcy1 group activates 3',5'-Cyclic AMP.
  3',5'-Cyclic AMP activates Prkaca/Prkacb.
  Prkaca/Prkacb inhibits Kcnk2.
  Prkaca/Prkacb activates Nr5a1, Nr4a1, Sp1, Pbx1 and Creb1 group (Creb1, Atf2, Atf4, Creb3l2, Creb3l1, Creb3l3, Creb3l4, Creb3, Creb5, Atf6b).
  Nr5a1 induces expression of 101701311 [CYP11B1], Cyp17a1, Star and Nceh1.
  Kcnk2 indirectly activates Cacna1g/Cacna1h/Cacna1i.
  Creb1 group induces expression of Star, 101701311 [CYP11B1], Cyp17a1 and Nceh1.
  Pbx1 induces expression of 101701311 [CYP11B1], Cyp17a1, Star and Nceh1.
  Sp1 induces expression of 101701311 [CYP11B1], Cyp17a1, Star and Nceh1.
  Nr4a1 induces expression of 101701311 [CYP11B1], Cyp17a1, Star and Nceh1.
  Agt activates Agtr1.
  Agtr1 activates Gnaq/Gna11.
  Gnaq/Gna11 activates Plcb1 group (Plcb1, Plcb4, Plcb3, Plcb2).
  Gnaq/Gna11 indirectly inhibits Kcnk2.
  Plcb1 group activates D-myo-Inositol 1,4,5-trisphosphate.
  D-myo-Inositol 1,4,5-trisphosphate activates Itpr1/Itpr2/Itpr3.
  Nr0b1 inhibits Nr5a1.
  Calcium cation inhibits Kcnk2.

## Genes
  Pomc (101718053): proopiomelanocortin [K05228]
  Mc2r (101699946): melanocortin 2 receptor [K04200]
  Mrap (101716110): melanocortin 2 receptor accessory protein [K22398]
  Gnas (101716905): GNAS complex locus [K04632]
  101705689: guanine nucleotide-binding protein G(s) subunit alpha isoforms short [K04632]
  Adcy1 (101711366): adenylate cyclase 1 [K08041; EC 4.6.1.1]
  Adcy2 (101718304): adenylate cyclase 2 [K08042; EC 4.6.1.1]
  Adcy3 (101713887): adenylate cyclase 3 [K08043; EC 4.6.1.1]
  Adcy4 (101719464): adenylate cyclase 4 [K08044; EC 4.6.1.1]
  Adcy5 (101702436): adenylate cyclase 5 [K08045; EC 4.6.1.1]
  Adcy6 (101698189): adenylate cyclase 6 [K08046; EC 4.6.1.1]
  Adcy7 (101712483): adenylate cyclase 7 [K08047; EC 4.6.1.1]
  Adcy8 (101698293): adenylate cyclase 8 [K08048; EC 4.6.1.1]
  Adcy9 (101714605): adenylate cyclase 9 [K08049; EC 4.6.1.1]
  Pde8b (101712263): phosphodiesterase 8B [K18437; EC 3.1.4.53]
  Pde8a (101697131): phosphodiesterase 8A [K18437; EC 3.1.4.53]
  Prkaca (101707235): protein kinase cAMP-activated catalytic subunit alpha [K04345; EC 2.7.11.11]
  Prkacb (101721558): protein kinase cAMP-activated catalytic subunit beta [K04345; EC 2.7.11.11]
  Nr0b1 (101720551): nuclear receptor subfamily 0 group B member 1 [K08562]
  Nr5a1 (101719136): nuclear receptor subfamily 5 group A member 1 [K08560]
  Nr4a1 (101707788): nuclear receptor subfamily 4 group A member 1 [K04465]
  Sp1 (101697506): Sp1 transcription factor [K04684]
  Pbx1 (101714961): PBX homeobox 1 [K09355]
  Creb1 (101712503): cAMP responsive element binding protein 1 [K05870]
  Atf2 (101717365): activating transcription factor 2 [K04450]
  Atf4 (101724287): activating transcription factor 4 [K04374]
  Creb3l2 (101715715): cAMP responsive element binding protein 3 like 2 [K09048]
  Creb3l1 (101698748): cAMP responsive element binding protein 3 like 1 [K09048]
  Creb3l3 (101716023): cAMP responsive element binding protein 3 like 3 [K09048]
  Creb3l4 (101706643): cAMP responsive element binding protein 3 like 4 [K09048]
  Creb3 (101718447): cAMP responsive element binding protein 3 [K09048]
  Creb5 (101703315): cAMP responsive element binding protein 5 [K09047]
  Atf6b (101715793): activating transcription factor 6 beta [K09049]
  101701311: cytochrome P450 11B1, mitochondrial [K00497; EC 1.14.15.4]
  Cyp17a1 (101726496): steroid 17-alpha-hydroxylase/17,20 lyase [K00512; EC 1.14.14.19, 1.14.14.32]
  Star (101708935): steroidogenic acute regulatory protein [K16931]
  Nceh1 (101703160): neutral cholesterol ester hydrolase 1 [K14349; EC 3.1.1.-]
  Agt (101717217): angiotensinogen [K09821]
  Agtr1 (101714068): angiotensin II receptor type 1 [K04166]
  Gnaq (101715420): G protein subunit alpha q [K04634]
  Gna11 (101722520): G protein subunit alpha 11 [K04635]
  Plcb1 (101725860): phospholipase C beta 1 [K05858; EC 3.1.4.11]
  Plcb4 (101696454): phospholipase C beta 4 [K05858; EC 3.1.4.11]
  Plcb3 (101697744): phospholipase C beta 3 [K05858; EC 3.1.4.11]
  Plcb2 (101708380): phospholipase C beta 2 [K05858; EC 3.1.4.11]
  Itpr1 (101706047): inositol 1,4,5-trisphosphate receptor type 1 [K04958]
  Itpr2 (101716022): inositol 1,4,5-trisphosphate receptor type 2 [K04959]
  Itpr3 (101706978): inositol 1,4,5-trisphosphate receptor type 3 [K04960]
  Kcnk2 (101722094): potassium two pore domain channel subfamily K member 2 [K04913]
  Cacna1g (101709921): calcium voltage-gated channel subunit alpha1 G [K04854]
  Cacna1h (101712631): voltage-dependent T-type calcium channel subunit alpha-1H [K04855]
  Cacna1i (101723335): calcium voltage-gated channel subunit alpha1 I [K04856]
  Cacna1c (101717129): calcium voltage-gated channel subunit alpha1 C [K04850]
  Cacna1d (101714832): calcium voltage-gated channel subunit alpha1 D [K04851]
  Cacna1f (101722090): calcium voltage-gated channel subunit alpha1 F [K04853]
  Cacna1s (101726232): calcium voltage-gated channel subunit alpha1 S [K04857]
  Orai1 (101699660): ORAI calcium release-activated calcium modulator 1 [K16056]
  Kcna4 (101706863): potassium voltage-gated channel subfamily A member 4 [K04877]
  Kcnk3 (101699991): potassium two pore domain channel subfamily K member 3 [K04914]
  Ldlr (101703463): low density lipoprotein receptor [K12473]
  Scarb1 (101703927): scavenger receptor class B member 1 [K13885]
  Cyp11a1 (101704598): cholesterol side-chain cleavage enzyme, mitochondrial [K00498; EC 1.14.15.6]
  101707858: 3 beta-hydroxysteroid dehydrogenase/Delta 5-->4-isomerase-like [K00070; EC 1.1.1.145, 5.3.3.1]
  Hsd3b1 (101707488): 3 beta-hydroxysteroid dehydrogenase/Delta 5-->4-isomerase type 1 [K00070; EC 1.1.1.145, 5.3.3.1]
  Cyp21a2 (101717066): steroid 21-hydroxylase [K00513; EC 1.14.14.16]

## Compounds on the reference map, across all species
AMP; Calcium cation; Cholesterol; Potassium cation; Progesterone; 3',5'-Cyclic AMP; Cortisol; 17alpha-Hydroxyprogesterone; D-myo-Inositol 1,4,5-trisphosphate; Pregnenolone; 17alpha-Hydroxypregnenolone; 11-Deoxycortisol

The pathway described above: Cortisol synthesis and secretion - Heterocephalus glaber (naked mole-rat)
KEGG pathway hgl04927
Class: Organismal Systems > Endocrine system

Cortisol is the main endogenous glucocorticoid, which affects a plethora of physiological functions, e.g., lipid and glucose metabolism, metabolic homeostasis and adaptation to stress. Cortisol production is primarily regulated by corticotropin (ACTH) in zona fasciculata. The stimulatory effect of ACTH on cortisol synthesis depends on cAMP dependent signaling, but also involves membrane depolarization and increased cytosolic Ca2+. Each of cAMP and Ca2+ induces the expression of StAR, stimulating intramitochondrial cholesterol transfer, as well as the steroidogenic enzymes in the pathway from cholesterol to cortisol (e.g., CHE, CYP17A1, CYP11B1).

## Related pathways
  Steroid hormone biosynthesis; Calcium signaling pathway; cAMP signaling pathway; Aldosterone-regulated sodium reabsorption
